Organism: Microterricola viridarii. Proteins placed by automatic annotation (unreviewed entries).

Sub-pathway: 5-aminolevulinate from L-glutamyl-tRNA(Glu)
Step 1 of 2: glutamyl-tRNA reductase (EC 1.2.1.70). Genes: hemA (SAMN04489834_0185, A0A1H1LS56)
  (S)-4-amino-5-oxopentanoate + tRNA(Glu) + NADP(+) = L-glutamyl-tRNA(Glu) + NADPH + H(+) [RHEA:12344]
Step 2 of 2: glutamate-1-semialdehyde 2,1-aminomutase (EC 5.4.3.8). Genes: hemL (AWU67_14945, A0A109QXG6), hemL (SAMN04489834_0166, A0A1H1LNK7)
  (S)-4-amino-5-oxopentanoate = 5-aminolevulinate [RHEA:14265]

Sub-pathway: coproporphyrinogen-III from 5-aminolevulinate
Step 1 of 4: porphobilinogen synthase (EC 4.2.1.24). Genes: AWU67_14940 (A0A0Y0PKR3), SAMN04489834_0167 (A0A1H1LPE5)
  2 5-aminolevulinate = porphobilinogen + 2 H2O + H(+) [RHEA:24064]
Step 3 of 4: uroporphyrinogen-III synthase (EC 4.2.1.75). Genes: AWU67_14895 (A0A0Y0PBK9), SAMN04489834_0176 (A0A1H1LQ80)
  hydroxymethylbilane = uroporphyrinogen III + H2O [RHEA:18965]
Step 4 of 4: uroporphyrinogen decarboxylase (EC 4.1.1.37). Genes: hemE (AWU67_14855, A0A0Y0NF84), hemE (SAMN04489834_0184, A0A1H1LQD7)
  uroporphyrinogen III + 4 H(+) = coproporphyrinogen III + 4 CO2 [RHEA:19865]

Pathway: protoporphyrin-IX biosynthesis (porphyrin-containing compound metabolism) in Microterricola viridarii.
